L-lysine biosynthesis via DAP pathway in Polynucleobacter asymbioticus QLW-P1DMWA-1

Class: Amino-acid biosynthesis. Proteins placed by automatic annotation (unreviewed entries).

Sub-pathway: (S)-tetrahydrodipicolinate from L-aspartate
Step 1 of 4: aspartate kinase (EC 2.7.2.4). Genes: Pnuc_0862 (A4SX66)
  L-aspartate + ATP = 4-phospho-L-aspartate + ADP [RHEA:23776]
Step 2 of 4: aspartate-semialdehyde dehydrogenase (EC 1.2.1.11). Genes: asd (Pnuc_0768, A4SWX2)
  L-aspartate 4-semialdehyde + phosphate + NADP(+) = 4-phospho-L-aspartate + NADPH + H(+) [RHEA:24284]
Step 4 of 4: 4-hydroxy-tetrahydrodipicolinate reductase (EC 1.17.1.8). Genes: dapB (Pnuc_0231, A4SVD8)
  (S)-2,3,4,5-tetrahydrodipicolinate + NADP(+) + H2O = (2S,4S)-4-hydroxy-2,3,4,5-tetrahydrodipicolinate + NADPH + H(+) [RHEA:35331]
  (S)-2,3,4,5-tetrahydrodipicolinate + NAD(+) + H2O = (2S,4S)-4-hydroxy-2,3,4,5-tetrahydrodipicolinate + NADH + H(+) [RHEA:35323]

Sub-pathway: DL-2,6-diaminopimelate from LL-2,6-diaminopimelate
Step 1 of 1: diaminopimelate epimerase (EC 5.1.1.7). Genes: dapF (Pnuc_2006, A4T0F3)
  (2S,6S)-2,6-diaminopimelate = meso-2,6-diaminopimelate [RHEA:15393]

Sub-pathway: L-lysine from DL-2,6-diaminopimelate
Step 1 of 1: diaminopimelate decarboxylase (EC 4.1.1.20). Genes: lysA (Pnuc_0086, A4SUZ4)
  meso-2,6-diaminopimelate + H(+) = L-lysine + CO2 [RHEA:15101]
